Organism: Candidatus Contubernalis alkalaceticus Z-7904, genome GCF_022558445.1 (Other_Bacillota); 33 of 33 orthologous groups of one pathway present.

- RplA, Ribosomal protein L1 (COG0081): HUE98_RS15245 (WP_241421462.1, 236 aa)
- RplB, Ribosomal protein L2 (COG0090): HUE98_RS01895 (WP_241422201.1, 275 aa)
- RplC, Ribosomal protein L3 (COG0087): HUE98_RS01880 (WP_241422198.1, 210 aa)
- RplD, Ribosomal protein L4 (COG0088): HUE98_RS01885 (WP_241422199.1, 207 aa)
- RplE, Ribosomal protein L5 (COG0094): HUE98_RS01940 (WP_241422208.1, 179 aa)
- RplF, Ribosomal protein L6P/L9E (COG0097): HUE98_RS01955 (WP_241422211.1, 178 aa)
- RplI, Ribosomal protein L9 (COG0359): HUE98_RS17410 (WP_241421848.1, 147 aa)
- RplJ, Ribosomal protein L10 (COG0244): HUE98_RS15240 (WP_241421461.1, 175 aa)
- RplK, Ribosomal protein L11 (COG0080): HUE98_RS15250 (WP_241421463.1, 141 aa)
- RplL, Ribosomal protein L7/L12 (COG0222): HUE98_RS15235 (WP_241421460.1, 123 aa)
- RplM, Ribosomal protein L13 (COG0102): HUE98_RS02050 (WP_241422229.1, 143 aa)
- RplN, Ribosomal protein L14 (COG0093): HUE98_RS01930 (WP_241422206.1, 122 aa)
- RplO, Ribosomal protein L15 (COG0200): HUE98_RS01975 (WP_241422214.1, 146 aa)
- RplP, Ribosomal protein L16/L10AE (COG0197): HUE98_RS01915 (WP_241422205.1, 144 aa)
- RplQ, Ribosomal protein L17 (COG0203): HUE98_RS02025 (WP_241422224.1, 112 aa)
- RplR, Ribosomal protein L18 (COG0256): HUE98_RS01960 (WP_277623697.1, 122 aa)
- RplS, Ribosomal protein L19 (COG0335): HUE98_RS11900 (WP_241423550.1, 102 aa)
- RplT, Ribosomal protein L20 (COG0292): HUE98_RS11380 (WP_241420763.1, 119 aa)
- RplU, Ribosomal protein L21 (COG0261): HUE98_RS15225 (WP_241421459.1, 103 aa)
- RplV, Ribosomal protein L22 (COG0091): HUE98_RS01905 (WP_241422203.1, 112 aa)
- RplW, Ribosomal protein L23 (COG0089): HUE98_RS01890 (WP_241422200.1, 96 aa)
- RplX, Ribosomal protein L24 (COG0198): HUE98_RS01935 (WP_241422207.1, 107 aa)
- RplY, Ribosomal protein L25 (general stress protein Ctc) (COG1825): HUE98_RS00530 (WP_241421961.1, 215 aa)
- RpmA, Ribosomal protein L27 (COG0211): HUE98_RS15220 (WP_241421458.1, 90 aa)
- RpmB, Ribosomal protein L28 (COG0227): HUE98_RS12050 (WP_241420886.1, 63 aa)
- RpmC, Ribosomal protein L29 (COG0255): HUE98_RS01920 (WP_241423483.1, 64 aa)
- RpmD, Ribosomal protein L30/L7E (COG1841): HUE98_RS01970 (WP_241422213.1, 60 aa)
- RpmE, Ribosomal protein L31 (COG0254): HUE98_RS17250 (WP_241421821.1, 66 aa)
- RpmF, Ribosomal protein L32 (COG0333): HUE98_RS11995 (WP_241420875.1, 58 aa)
- RpmG, Ribosomal protein L33 (COG0267): HUE98_RS15265 (WP_241421465.1, 49 aa)
- RpmH, Ribosomal protein L34 (COG0230): HUE98_RS17525 (WP_241421871.1, 44 aa)
- RpmI, Ribosomal protein L35 (COG0291): HUE98_RS11385 (WP_241420764.1, 63 aa)
- RpmJ, Ribosomal protein L36 (COG0257): HUE98_RS02000 (WP_241422219.1, 37 aa)

Pathway or system: Ribosome 50S subunit.
